Organism: Solanum melongena
Source: PlantRegMap (part 3 of 3)
Method: promoter scan with the factor's binding motif, no further support

Genes with the motif in their promoter, continued:
Sme2.5_05895.1_g00003.1, Sme2.5_05899.1_g00004.1, Sme2.5_05907.1_g00004.1, Sme2.5_05917.1_g00002.1, Sme2.5_05918.1_g00003.1, Sme2.5_05919.1_g00002.1, Sme2.5_05922.1_g00003.1, Sme2.5_05922.1_g00005.1, Sme2.5_05926.1_g00008.1, Sme2.5_05930.1_g00001.1, Sme2.5_05935.1_g00001.1, Sme2.5_05939.1_g00002.1, Sme2.5_05956.1_g00002.1, Sme2.5_05959.1_g00002.1, Sme2.5_05987.1_g00001.1, Sme2.5_05995.1_g00004.1, Sme2.5_05998.1_g00001.1, Sme2.5_06008.1_g00004.1, Sme2.5_06009.1_g00002.1, Sme2.5_06014.1_g00002.1, Sme2.5_06022.1_g00004.1, Sme2.5_06023.1_g00004.1, Sme2.5_06028.1_g00003.1, Sme2.5_06038.1_g00004.1, Sme2.5_06046.1_g00002.1,
Sme2.5_06056.1_g00003.1, Sme2.5_06058.1_g00001.1, Sme2.5_06059.1_g00003.1, Sme2.5_06065.1_g00002.1, Sme2.5_06068.1_g00001.1, Sme2.5_06068.1_g00002.1, Sme2.5_06070.1_g00002.1, Sme2.5_06073.1_g00001.1, Sme2.5_06077.1_g00002.1, Sme2.5_06078.1_g00005.1, Sme2.5_06083.1_g00004.1, Sme2.5_06085.1_g00003.1, Sme2.5_06104.1_g00002.1, Sme2.5_06110.1_g00001.1, Sme2.5_06111.1_g00004.1, Sme2.5_06117.1_g00007.1, Sme2.5_06124.1_g00001.1, Sme2.5_06124.1_g00002.1, Sme2.5_06140.1_g00003.1, Sme2.5_06143.1_g00002.1, Sme2.5_06147.1_g00004.1, Sme2.5_06152.1_g00002.1, Sme2.5_06157.1_g00001.1, Sme2.5_06168.1_g00001.1, Sme2.5_06185.1_g00004.1,
Sme2.5_06187.1_g00001.1, Sme2.5_06191.1_g00003.1, Sme2.5_06192.1_g00001.1, Sme2.5_06194.1_g00004.1, Sme2.5_06203.1_g00002.1, Sme2.5_06214.1_g00001.1, Sme2.5_06214.1_g00006.1, Sme2.5_06222.1_g00002.1, Sme2.5_06225.1_g00003.1, Sme2.5_06232.1_g00004.1, Sme2.5_06249.1_g00001.1, Sme2.5_06254.1_g00005.1, Sme2.5_06256.1_g00003.1, Sme2.5_06256.1_g00005.1, Sme2.5_06257.1_g00004.1, Sme2.5_06258.1_g00007.1, Sme2.5_06263.1_g00003.1, Sme2.5_06278.1_g00002.1, Sme2.5_06279.1_g00002.1, Sme2.5_06280.1_g00002.1, Sme2.5_06284.1_g00003.1, Sme2.5_06284.1_g00004.1, Sme2.5_06288.1_g00003.1, Sme2.5_06293.1_g00006.1, Sme2.5_06301.1_g00004.1,
Sme2.5_06311.1_g00001.1, Sme2.5_06311.1_g00002.1, Sme2.5_06317.1_g00005.1, Sme2.5_06324.1_g00002.1, Sme2.5_06330.1_g00002.1, Sme2.5_06335.1_g00004.1, Sme2.5_06342.1_g00001.1, Sme2.5_06345.1_g00002.1, Sme2.5_06355.1_g00003.1, Sme2.5_06360.1_g00003.1, Sme2.5_06364.1_g00002.1, Sme2.5_06365.1_g00005.1, Sme2.5_06379.1_g00003.1, Sme2.5_06386.1_g00001.1, Sme2.5_06394.1_g00006.1, Sme2.5_06405.1_g00004.1, Sme2.5_06408.1_g00006.1, Sme2.5_06432.1_g00003.1, Sme2.5_06435.1_g00002.1, Sme2.5_06462.1_g00001.1, Sme2.5_06463.1_g00003.1, Sme2.5_06472.1_g00003.1, Sme2.5_06480.1_g00004.1, Sme2.5_06480.1_g00005.1, Sme2.5_06484.1_g00001.1,
Sme2.5_06484.1_g00003.1, Sme2.5_06484.1_g00008.1, Sme2.5_06493.1_g00004.1, Sme2.5_06502.1_g00005.1, Sme2.5_06504.1_g00002.1, Sme2.5_06504.1_g00006.1, Sme2.5_06505.1_g00002.1, Sme2.5_06506.1_g00004.1, Sme2.5_06511.1_g00002.1, Sme2.5_06520.1_g00003.1, Sme2.5_06524.1_g00004.1, Sme2.5_06527.1_g00001.1, Sme2.5_06536.1_g00002.1, Sme2.5_06539.1_g00001.1, Sme2.5_06541.1_g00002.1, Sme2.5_06554.1_g00002.1, Sme2.5_06555.1_g00004.1, Sme2.5_06564.1_g00002.1, Sme2.5_06574.1_g00004.1, Sme2.5_06576.1_g00001.1, Sme2.5_06578.1_g00002.1, Sme2.5_06591.1_g00004.1, Sme2.5_06598.1_g00005.1, Sme2.5_06602.1_g00004.1, Sme2.5_06607.1_g00002.1,
Sme2.5_06619.1_g00011.1, Sme2.5_06624.1_g00001.1, Sme2.5_06626.1_g00002.1, Sme2.5_06633.1_g00002.1, Sme2.5_06635.1_g00001.1, Sme2.5_06639.1_g00002.1, Sme2.5_06646.1_g00002.1, Sme2.5_06656.1_g00007.1, Sme2.5_06663.1_g00001.1, Sme2.5_06663.1_g00002.1, Sme2.5_06663.1_g00009.1, Sme2.5_06680.1_g00002.1, Sme2.5_06698.1_g00003.1, Sme2.5_06699.1_g00003.1, Sme2.5_06710.1_g00004.1, Sme2.5_06711.1_g00005.1, Sme2.5_06719.1_g00002.1, Sme2.5_06722.1_g00004.1, Sme2.5_06722.1_g00005.1, Sme2.5_06727.1_g00001.1, Sme2.5_06732.1_g00004.1, Sme2.5_06733.1_g00001.1, Sme2.5_06739.1_g00005.1, Sme2.5_06752.1_g00003.1, Sme2.5_06764.1_g00002.1,
Sme2.5_06783.1_g00002.1, Sme2.5_06789.1_g00001.1, Sme2.5_06793.1_g00001.1, Sme2.5_06793.1_g00002.1, Sme2.5_06798.1_g00008.1, Sme2.5_06799.1_g00003.1, Sme2.5_06804.1_g00002.1, Sme2.5_06806.1_g00002.1, Sme2.5_06810.1_g00005.1, Sme2.5_06810.1_g00008.1, Sme2.5_06839.1_g00003.1, Sme2.5_06847.1_g00002.1, Sme2.5_06848.1_g00001.1, Sme2.5_06850.1_g00003.1, Sme2.5_06851.1_g00002.1, Sme2.5_06863.1_g00004.1, Sme2.5_06864.1_g00001.1, Sme2.5_06873.1_g00004.1, Sme2.5_06882.1_g00004.1, Sme2.5_06891.1_g00004.1, Sme2.5_06894.1_g00002.1, Sme2.5_06908.1_g00002.1, Sme2.5_06915.1_g00003.1, Sme2.5_06919.1_g00006.1, Sme2.5_06926.1_g00003.1,
Sme2.5_06970.1_g00006.1, Sme2.5_06972.1_g00001.1, Sme2.5_06976.1_g00002.1, Sme2.5_06979.1_g00002.1, Sme2.5_06982.1_g00001.1, Sme2.5_06988.1_g00002.1, Sme2.5_06988.1_g00003.1, Sme2.5_06990.1_g00001.1, Sme2.5_06996.1_g00003.1, Sme2.5_07001.1_g00004.1, Sme2.5_07018.1_g00008.1, Sme2.5_07022.1_g00004.1, Sme2.5_07053.1_g00001.1, Sme2.5_07054.1_g00006.1, Sme2.5_07055.1_g00007.1, Sme2.5_07081.1_g00001.1, Sme2.5_07085.1_g00001.1, Sme2.5_07094.1_g00001.1, Sme2.5_07109.1_g00001.1, Sme2.5_07112.1_g00002.1, Sme2.5_07114.1_g00004.1, Sme2.5_07153.1_g00001.1, Sme2.5_07157.1_g00002.1, Sme2.5_07177.1_g00002.1, Sme2.5_07185.1_g00002.1,
Sme2.5_07198.1_g00005.1, Sme2.5_07212.1_g00002.1, Sme2.5_07216.1_g00003.1, Sme2.5_07219.1_g00003.1, Sme2.5_07223.1_g00003.1, Sme2.5_07234.1_g00003.1, Sme2.5_07237.1_g00004.1, Sme2.5_07244.1_g00001.1, Sme2.5_07248.1_g00003.1, Sme2.5_07250.1_g00002.1, Sme2.5_07251.1_g00004.1, Sme2.5_07254.1_g00001.1, Sme2.5_07256.1_g00001.1, Sme2.5_07257.1_g00003.1, Sme2.5_07264.1_g00001.1, Sme2.5_07266.1_g00002.1, Sme2.5_07275.1_g00001.1, Sme2.5_07282.1_g00006.1, Sme2.5_07284.1_g00007.1, Sme2.5_07305.1_g00003.1, Sme2.5_07325.1_g00002.1, Sme2.5_07331.1_g00004.1, Sme2.5_07333.1_g00001.1, Sme2.5_07335.1_g00002.1, Sme2.5_07339.1_g00002.1,
Sme2.5_07343.1_g00004.1, Sme2.5_07375.1_g00006.1, Sme2.5_07393.1_g00001.1, Sme2.5_07398.1_g00002.1, Sme2.5_07398.1_g00003.1, Sme2.5_07419.1_g00001.1, Sme2.5_07420.1_g00002.1, Sme2.5_07437.1_g00003.1, Sme2.5_07438.1_g00003.1, Sme2.5_07438.1_g00005.1, Sme2.5_07462.1_g00005.1, Sme2.5_07464.1_g00003.1, Sme2.5_07468.1_g00001.1, Sme2.5_07472.1_g00002.1, Sme2.5_07488.1_g00002.1, Sme2.5_07492.1_g00003.1, Sme2.5_07495.1_g00002.1, Sme2.5_07516.1_g00002.1, Sme2.5_07524.1_g00003.1, Sme2.5_07526.1_g00003.1, Sme2.5_07540.1_g00002.1, Sme2.5_07579.1_g00003.1, Sme2.5_07579.1_g00004.1, Sme2.5_07585.1_g00003.1, Sme2.5_07595.1_g00003.1,
Sme2.5_07596.1_g00003.1, Sme2.5_07597.1_g00001.1, Sme2.5_07601.1_g00001.1, Sme2.5_07601.1_g00002.1, Sme2.5_07604.1_g00001.1, Sme2.5_07614.1_g00010.1, Sme2.5_07624.1_g00002.1, Sme2.5_07631.1_g00004.1, Sme2.5_07635.1_g00004.1, Sme2.5_07647.1_g00001.1, Sme2.5_07650.1_g00001.1, Sme2.5_07650.1_g00004.1, Sme2.5_07661.1_g00005.1, Sme2.5_07666.1_g00002.1, Sme2.5_07677.1_g00008.1, Sme2.5_07678.1_g00001.1, Sme2.5_07689.1_g00001.1, Sme2.5_07698.1_g00003.1, Sme2.5_07712.1_g00004.1, Sme2.5_07720.1_g00004.1, Sme2.5_07726.1_g00001.1, Sme2.5_07745.1_g00005.1, Sme2.5_07765.1_g00001.1, Sme2.5_07771.1_g00010.1, Sme2.5_07774.1_g00004.1,
Sme2.5_07789.1_g00002.1, Sme2.5_07789.1_g00004.1, Sme2.5_07789.1_g00005.1, Sme2.5_07801.1_g00002.1, Sme2.5_07801.1_g00003.1, Sme2.5_07802.1_g00004.1, Sme2.5_07821.1_g00002.1, Sme2.5_07825.1_g00002.1, Sme2.5_07868.1_g00002.1, Sme2.5_07869.1_g00001.1, Sme2.5_07871.1_g00001.1, Sme2.5_07871.1_g00003.1, Sme2.5_07876.1_g00002.1, Sme2.5_07881.1_g00007.1, Sme2.5_07895.1_g00002.1, Sme2.5_07905.1_g00001.1, Sme2.5_07918.1_g00003.1, Sme2.5_07920.1_g00002.1, Sme2.5_07926.1_g00002.1, Sme2.5_07926.1_g00003.1, Sme2.5_07927.1_g00002.1, Sme2.5_07941.1_g00002.1, Sme2.5_07946.1_g00001.1, Sme2.5_07956.1_g00001.1, Sme2.5_07965.1_g00001.1,
Sme2.5_07971.1_g00002.1, Sme2.5_07978.1_g00001.1, Sme2.5_07981.1_g00001.1, Sme2.5_07989.1_g00003.1, Sme2.5_08001.1_g00004.1, Sme2.5_08024.1_g00001.1, Sme2.5_08035.1_g00001.1, Sme2.5_08035.1_g00004.1, Sme2.5_08051.1_g00004.1, Sme2.5_08090.1_g00001.1, Sme2.5_08093.1_g00002.1, Sme2.5_08105.1_g00002.1, Sme2.5_08105.1_g00003.1, Sme2.5_08117.1_g00003.1, Sme2.5_08129.1_g00001.1, Sme2.5_08136.1_g00004.1, Sme2.5_08137.1_g00001.1, Sme2.5_08140.1_g00002.1, Sme2.5_08145.1_g00005.1, Sme2.5_08149.1_g00004.1, Sme2.5_08149.1_g00005.1, Sme2.5_08150.1_g00001.1, Sme2.5_08157.1_g00004.1, Sme2.5_08170.1_g00003.1, Sme2.5_08179.1_g00003.1,
Sme2.5_08184.1_g00002.1, Sme2.5_08184.1_g00003.1, Sme2.5_08185.1_g00001.1, Sme2.5_08186.1_g00001.1, Sme2.5_08193.1_g00004.1, Sme2.5_08196.1_g00001.1, Sme2.5_08201.1_g00002.1, Sme2.5_08208.1_g00001.1, Sme2.5_08220.1_g00002.1, Sme2.5_08227.1_g00004.1, Sme2.5_08230.1_g00002.1, Sme2.5_08231.1_g00001.1, Sme2.5_08261.1_g00005.1, Sme2.5_08264.1_g00001.1, Sme2.5_08271.1_g00002.1, Sme2.5_08273.1_g00001.1, Sme2.5_08290.1_g00004.1, Sme2.5_08293.1_g00001.1, Sme2.5_08293.1_g00002.1, Sme2.5_08297.1_g00001.1, Sme2.5_08309.1_g00004.1, Sme2.5_08313.1_g00004.1, Sme2.5_08314.1_g00001.1, Sme2.5_08324.1_g00005.1, Sme2.5_08334.1_g00002.1,
Sme2.5_08339.1_g00003.1, Sme2.5_08341.1_g00001.1, Sme2.5_08345.1_g00002.1, Sme2.5_08347.1_g00003.1, Sme2.5_08353.1_g00001.1, Sme2.5_08360.1_g00003.1, Sme2.5_08379.1_g00003.1, Sme2.5_08402.1_g00002.1, Sme2.5_08413.1_g00006.1, Sme2.5_08431.1_g00001.1, Sme2.5_08449.1_g00001.1, Sme2.5_08458.1_g00001.1, Sme2.5_08458.1_g00002.1, Sme2.5_08467.1_g00001.1, Sme2.5_08472.1_g00001.1, Sme2.5_08482.1_g00002.1, Sme2.5_08495.1_g00003.1, Sme2.5_08498.1_g00001.1, Sme2.5_08508.1_g00005.1, Sme2.5_08515.1_g00002.1, Sme2.5_08515.1_g00003.1, Sme2.5_08515.1_g00004.1, Sme2.5_08518.1_g00003.1, Sme2.5_08520.1_g00003.1, Sme2.5_08534.1_g00003.1,
Sme2.5_08549.1_g00001.1, Sme2.5_08555.1_g00001.1, Sme2.5_08560.1_g00004.1, Sme2.5_08567.1_g00007.1, Sme2.5_08572.1_g00001.1, Sme2.5_08581.1_g00001.1, Sme2.5_08581.1_g00002.1, Sme2.5_08604.1_g00001.1, Sme2.5_08608.1_g00001.1, Sme2.5_08616.1_g00001.1, Sme2.5_08623.1_g00003.1, Sme2.5_08642.1_g00006.1, Sme2.5_08644.1_g00002.1, Sme2.5_08652.1_g00001.1, Sme2.5_08655.1_g00006.1, Sme2.5_08662.1_g00004.1, Sme2.5_08663.1_g00005.1, Sme2.5_08694.1_g00001.1, Sme2.5_08703.1_g00002.1, Sme2.5_08722.1_g00002.1, Sme2.5_08723.1_g00002.1, Sme2.5_08730.1_g00001.1, Sme2.5_08752.1_g00001.1, Sme2.5_08755.1_g00003.1, Sme2.5_08759.1_g00005.1,
Sme2.5_08770.1_g00001.1, Sme2.5_08778.1_g00001.1, Sme2.5_08778.1_g00002.1, Sme2.5_08787.1_g00001.1, Sme2.5_08793.1_g00003.1, Sme2.5_08795.1_g00004.1, Sme2.5_08817.1_g00001.1, Sme2.5_08817.1_g00003.1, Sme2.5_08819.1_g00001.1, Sme2.5_08821.1_g00003.1, Sme2.5_08832.1_g00002.1, Sme2.5_08853.1_g00003.1, Sme2.5_08857.1_g00003.1, Sme2.5_08876.1_g00002.1, Sme2.5_08887.1_g00002.1, Sme2.5_08898.1_g00001.1, Sme2.5_08924.1_g00008.1, Sme2.5_08946.1_g00003.1, Sme2.5_08949.1_g00003.1, Sme2.5_08950.1_g00004.1, Sme2.5_08950.1_g00006.1, Sme2.5_08950.1_g00007.1, Sme2.5_08957.1_g00002.1, Sme2.5_08958.1_g00001.1, Sme2.5_08976.1_g00001.1,
Sme2.5_08978.1_g00002.1, Sme2.5_08988.1_g00001.1, Sme2.5_08989.1_g00002.1, Sme2.5_08993.1_g00004.1, Sme2.5_08998.1_g00001.1, Sme2.5_09005.1_g00001.1, Sme2.5_09024.1_g00001.1, Sme2.5_09034.1_g00002.1, Sme2.5_09046.1_g00001.1, Sme2.5_09048.1_g00002.1, Sme2.5_09054.1_g00002.1, Sme2.5_09057.1_g00002.1, Sme2.5_09078.1_g00003.1, Sme2.5_09083.1_g00001.1, Sme2.5_09088.1_g00003.1, Sme2.5_09095.1_g00002.1, Sme2.5_09100.1_g00001.1, Sme2.5_09102.1_g00009.1, Sme2.5_09120.1_g00002.1, Sme2.5_09128.1_g00001.1, Sme2.5_09128.1_g00002.1, Sme2.5_09146.1_g00005.1, Sme2.5_09167.1_g00001.1, Sme2.5_09172.1_g00003.1, Sme2.5_09178.1_g00003.1,
Sme2.5_09181.1_g00002.1, Sme2.5_09190.1_g00001.1, Sme2.5_09191.1_g00001.1, Sme2.5_09200.1_g00001.1, Sme2.5_09216.1_g00002.1, Sme2.5_09246.1_g00003.1, Sme2.5_09246.1_g00004.1, Sme2.5_09253.1_g00001.1, Sme2.5_09259.1_g00002.1, Sme2.5_09266.1_g00002.1, Sme2.5_09280.1_g00001.1, Sme2.5_09295.1_g00003.1, Sme2.5_09299.1_g00003.1, Sme2.5_09301.1_g00001.1, Sme2.5_09309.1_g00002.1, Sme2.5_09361.1_g00001.1, Sme2.5_09370.1_g00001.1, Sme2.5_09377.1_g00002.1, Sme2.5_09415.1_g00004.1, Sme2.5_09433.1_g00003.1, Sme2.5_09433.1_g00004.1, Sme2.5_09434.1_g00003.1, Sme2.5_09438.1_g00002.1, Sme2.5_09469.1_g00002.1, Sme2.5_09478.1_g00004.1,
Sme2.5_09493.1_g00001.1, Sme2.5_09510.1_g00003.1, Sme2.5_09510.1_g00004.1, Sme2.5_09513.1_g00002.1, Sme2.5_09516.1_g00002.1, Sme2.5_09534.1_g00001.1, Sme2.5_09565.1_g00001.1, Sme2.5_09567.1_g00004.1, Sme2.5_09577.1_g00003.1, Sme2.5_09577.1_g00004.1, Sme2.5_09583.1_g00003.1, Sme2.5_09584.1_g00002.1, Sme2.5_09587.1_g00002.1, Sme2.5_09610.1_g00001.1, Sme2.5_09613.1_g00002.1, Sme2.5_09632.1_g00002.1, Sme2.5_09633.1_g00001.1, Sme2.5_09639.1_g00001.1, Sme2.5_09640.1_g00003.1, Sme2.5_09641.1_g00005.1, Sme2.5_09649.1_g00001.1, Sme2.5_09657.1_g00001.1, Sme2.5_09662.1_g00001.1, Sme2.5_09662.1_g00008.1, Sme2.5_09666.1_g00002.1,
Sme2.5_09669.1_g00002.1, Sme2.5_09685.1_g00001.1, Sme2.5_09687.1_g00002.1, Sme2.5_09690.1_g00002.1, Sme2.5_09697.1_g00002.1, Sme2.5_09699.1_g00001.1, Sme2.5_09716.1_g00002.1, Sme2.5_09735.1_g00003.1, Sme2.5_09760.1_g00004.1, Sme2.5_09774.1_g00001.1, Sme2.5_09789.1_g00002.1, Sme2.5_09792.1_g00002.1, Sme2.5_09793.1_g00002.1, Sme2.5_09798.1_g00001.1, Sme2.5_09807.1_g00001.1, Sme2.5_09807.1_g00005.1, Sme2.5_09807.1_g00006.1, Sme2.5_09813.1_g00002.1, Sme2.5_09813.1_g00003.1, Sme2.5_09829.1_g00002.1, Sme2.5_09841.1_g00001.1, Sme2.5_09845.1_g00004.1, Sme2.5_09845.1_g00005.1, Sme2.5_09858.1_g00002.1, Sme2.5_09897.1_g00002.1,
Sme2.5_09924.1_g00005.1, Sme2.5_09948.1_g00001.1, Sme2.5_09958.1_g00004.1, Sme2.5_09962.1_g00001.1, Sme2.5_09970.1_g00001.1, Sme2.5_09990.1_g00001.1, Sme2.5_10051.1_g00002.1, Sme2.5_10058.1_g00004.1, Sme2.5_10058.1_g00005.1, Sme2.5_10068.1_g00001.1, Sme2.5_10069.1_g00003.1, Sme2.5_10072.1_g00007.1, Sme2.5_10088.1_g00001.1, Sme2.5_10090.1_g00002.1, Sme2.5_10111.1_g00001.1, Sme2.5_10134.1_g00001.1, Sme2.5_10140.1_g00003.1, Sme2.5_10153.1_g00001.1, Sme2.5_10167.1_g00001.1, Sme2.5_10167.1_g00002.1, Sme2.5_10181.1_g00001.1, Sme2.5_10184.1_g00001.1, Sme2.5_10184.1_g00002.1, Sme2.5_10191.1_g00001.1, Sme2.5_10195.1_g00002.1,
Sme2.5_10233.1_g00002.1, Sme2.5_10236.1_g00002.1, Sme2.5_10236.1_g00004.1, Sme2.5_10239.1_g00002.1, Sme2.5_10244.1_g00001.1, Sme2.5_10248.1_g00003.1, Sme2.5_10271.1_g00001.1, Sme2.5_10292.1_g00004.1, Sme2.5_10292.1_g00005.1, Sme2.5_10307.1_g00001.1, Sme2.5_10321.1_g00003.1, Sme2.5_10330.1_g00001.1, Sme2.5_10330.1_g00002.1, Sme2.5_10331.1_g00001.1, Sme2.5_10359.1_g00002.1, Sme2.5_10370.1_g00001.1, Sme2.5_10376.1_g00002.1, Sme2.5_10384.1_g00001.1, Sme2.5_10388.1_g00003.1, Sme2.5_10391.1_g00007.1, Sme2.5_10422.1_g00001.1, Sme2.5_10422.1_g00002.1, Sme2.5_10423.1_g00001.1, Sme2.5_10468.1_g00003.1, Sme2.5_10468.1_g00006.1,
Sme2.5_10478.1_g00002.1, Sme2.5_10494.1_g00001.1, Sme2.5_10502.1_g00001.1, Sme2.5_10505.1_g00001.1, Sme2.5_10561.1_g00009.1, Sme2.5_10570.1_g00001.1, Sme2.5_10577.1_g00001.1, Sme2.5_10578.1_g00003.1, Sme2.5_10581.1_g00002.1, Sme2.5_10584.1_g00002.1, Sme2.5_10623.1_g00002.1, Sme2.5_10639.1_g00003.1, Sme2.5_10646.1_g00001.1, Sme2.5_10649.1_g00005.1, Sme2.5_10715.1_g00001.1, Sme2.5_10737.1_g00001.1, Sme2.5_10746.1_g00002.1, Sme2.5_10755.1_g00003.1, Sme2.5_10812.1_g00003.1, Sme2.5_10888.1_g00002.1, Sme2.5_10899.1_g00001.1, Sme2.5_10903.1_g00004.1, Sme2.5_10914.1_g00002.1, Sme2.5_10917.1_g00002.1, Sme2.5_10930.1_g00001.1,
Sme2.5_10933.1_g00001.1, Sme2.5_10946.1_g00001.1, Sme2.5_10955.1_g00004.1, Sme2.5_10959.1_g00001.1, Sme2.5_10978.1_g00003.1, Sme2.5_10979.1_g00001.1, Sme2.5_10987.1_g00002.1, Sme2.5_10994.1_g00004.1, Sme2.5_10995.1_g00002.1, Sme2.5_11012.1_g00002.1, Sme2.5_11018.1_g00001.1, Sme2.5_11083.1_g00003.1, Sme2.5_11093.1_g00003.1, Sme2.5_11101.1_g00003.1, Sme2.5_11120.1_g00002.1, Sme2.5_11130.1_g00002.1, Sme2.5_11138.1_g00001.1, Sme2.5_11155.1_g00005.1, Sme2.5_11160.1_g00001.1, Sme2.5_11179.1_g00001.1, Sme2.5_11180.1_g00001.1, Sme2.5_11182.1_g00002.1, Sme2.5_11217.1_g00001.1, Sme2.5_11222.1_g00001.1, Sme2.5_11232.1_g00002.1,
Sme2.5_11240.1_g00001.1, Sme2.5_11242.1_g00003.1, Sme2.5_11299.1_g00002.1, Sme2.5_11307.1_g00002.1, Sme2.5_11320.1_g00002.1, Sme2.5_11359.1_g00003.1, Sme2.5_11359.1_g00005.1, Sme2.5_11362.1_g00002.1, Sme2.5_11370.1_g00001.1, Sme2.5_11393.1_g00001.1, Sme2.5_11399.1_g00002.1, Sme2.5_11410.1_g00001.1, Sme2.5_11441.1_g00001.1, Sme2.5_11441.1_g00003.1, Sme2.5_11448.1_g00002.1, Sme2.5_11453.1_g00001.1, Sme2.5_11453.1_g00002.1, Sme2.5_11473.1_g00001.1, Sme2.5_11487.1_g00001.1, Sme2.5_11487.1_g00002.1, Sme2.5_11504.1_g00002.1, Sme2.5_11552.1_g00002.1, Sme2.5_11559.1_g00001.1, Sme2.5_11563.1_g00003.1, Sme2.5_11564.1_g00002.1,
Sme2.5_11570.1_g00002.1, Sme2.5_11580.1_g00001.1, Sme2.5_11589.1_g00001.1, Sme2.5_11590.1_g00002.1, Sme2.5_11628.1_g00003.1, Sme2.5_11647.1_g00001.1, Sme2.5_11648.1_g00001.1, Sme2.5_11669.1_g00004.1, Sme2.5_11709.1_g00003.1, Sme2.5_11716.1_g00001.1, Sme2.5_11730.1_g00001.1, Sme2.5_11744.1_g00002.1, Sme2.5_11758.1_g00001.1, Sme2.5_11771.1_g00002.1, Sme2.5_11790.1_g00001.1, Sme2.5_11804.1_g00001.1, Sme2.5_11848.1_g00001.1, Sme2.5_11855.1_g00004.1, Sme2.5_11859.1_g00001.1, Sme2.5_11897.1_g00002.1, Sme2.5_11904.1_g00003.1, Sme2.5_11911.1_g00002.1, Sme2.5_11929.1_g00001.1, Sme2.5_11929.1_g00003.1, Sme2.5_11931.1_g00001.1,
Sme2.5_11953.1_g00002.1, Sme2.5_11979.1_g00002.1, Sme2.5_11986.1_g00001.1, Sme2.5_11999.1_g00001.1, Sme2.5_12017.1_g00002.1, Sme2.5_12018.1_g00002.1, Sme2.5_12033.1_g00002.1, Sme2.5_12033.1_g00003.1, Sme2.5_12036.1_g00002.1, Sme2.5_12046.1_g00002.1, Sme2.5_12076.1_g00002.1, Sme2.5_12080.1_g00001.1, Sme2.5_12114.1_g00005.1, Sme2.5_12125.1_g00002.1, Sme2.5_12173.1_g00002.1, Sme2.5_12187.1_g00002.1, Sme2.5_12203.1_g00003.1, Sme2.5_12223.1_g00001.1, Sme2.5_12248.1_g00002.1, Sme2.5_12261.1_g00001.1, Sme2.5_12274.1_g00003.1, Sme2.5_12279.1_g00001.1, Sme2.5_12292.1_g00001.1, Sme2.5_12314.1_g00001.1, Sme2.5_12315.1_g00002.1,
Sme2.5_12324.1_g00003.1, Sme2.5_12348.1_g00001.1, Sme2.5_12351.1_g00001.1, Sme2.5_12360.1_g00001.1, Sme2.5_12360.1_g00002.1, Sme2.5_12366.1_g00004.1, Sme2.5_12386.1_g00001.1, Sme2.5_12397.1_g00002.1, Sme2.5_12399.1_g00001.1, Sme2.5_12436.1_g00002.1, Sme2.5_12456.1_g00002.1, Sme2.5_12501.1_g00001.1, Sme2.5_12512.1_g00001.1, Sme2.5_12518.1_g00001.1, Sme2.5_12551.1_g00002.1, Sme2.5_12553.1_g00001.1, Sme2.5_12553.1_g00002.1, Sme2.5_12602.1_g00002.1, Sme2.5_12632.1_g00001.1, Sme2.5_12693.1_g00001.1, Sme2.5_12696.1_g00002.1, Sme2.5_12707.1_g00001.1, Sme2.5_12729.1_g00004.1, Sme2.5_12736.1_g00001.1, Sme2.5_12786.1_g00002.1,
Sme2.5_12786.1_g00003.1, Sme2.5_12788.1_g00003.1, Sme2.5_12828.1_g00002.1, Sme2.5_12834.1_g00001.1, Sme2.5_12839.1_g00001.1, Sme2.5_12860.1_g00001.1, Sme2.5_12876.1_g00001.1, Sme2.5_12876.1_g00002.1, Sme2.5_12882.1_g00003.1, Sme2.5_12929.1_g00003.1, Sme2.5_12945.1_g00002.1, Sme2.5_12951.1_g00002.1, Sme2.5_12964.1_g00001.1, Sme2.5_12971.1_g00001.1, Sme2.5_12972.1_g00001.1, Sme2.5_13018.1_g00001.1, Sme2.5_13020.1_g00001.1, Sme2.5_13026.1_g00002.1, Sme2.5_13028.1_g00002.1, Sme2.5_13034.1_g00003.1, Sme2.5_13043.1_g00001.1, Sme2.5_13064.1_g00001.1, Sme2.5_13067.1_g00001.1, Sme2.5_13074.1_g00002.1, Sme2.5_13093.1_g00003.1,
Sme2.5_13108.1_g00003.1, Sme2.5_13121.1_g00004.1, Sme2.5_13126.1_g00003.1, Sme2.5_13157.1_g00002.1, Sme2.5_13195.1_g00001.1, Sme2.5_13210.1_g00001.1, Sme2.5_13223.1_g00001.1, Sme2.5_13223.1_g00003.1, Sme2.5_13252.1_g00001.1, Sme2.5_13252.1_g00002.1, Sme2.5_13280.1_g00001.1, Sme2.5_13287.1_g00002.1, Sme2.5_13287.1_g00003.1, Sme2.5_13295.1_g00002.1, Sme2.5_13300.1_g00001.1, Sme2.5_13304.1_g00001.1, Sme2.5_13325.1_g00001.1, Sme2.5_13357.1_g00003.1, Sme2.5_13381.1_g00002.1, Sme2.5_13384.1_g00001.1, Sme2.5_13400.1_g00001.1, Sme2.5_13401.1_g00002.1, Sme2.5_13436.1_g00002.1, Sme2.5_13461.1_g00001.1, Sme2.5_13522.1_g00001.1,
Sme2.5_13527.1_g00001.1, Sme2.5_13537.1_g00002.1, Sme2.5_13556.1_g00001.1, Sme2.5_13569.1_g00002.1, Sme2.5_13577.1_g00001.1, Sme2.5_13582.1_g00002.1, Sme2.5_13590.1_g00002.1, Sme2.5_13590.1_g00003.1, Sme2.5_13590.1_g00004.1, Sme2.5_13619.1_g00002.1, Sme2.5_13624.1_g00001.1, Sme2.5_13641.1_g00001.1, Sme2.5_13643.1_g00001.1, Sme2.5_13643.1_g00003.1, Sme2.5_13673.1_g00001.1, Sme2.5_13673.1_g00002.1, Sme2.5_13686.1_g00002.1, Sme2.5_13701.1_g00001.1, Sme2.5_13704.1_g00002.1, Sme2.5_13710.1_g00001.1, Sme2.5_13722.1_g00002.1, Sme2.5_13744.1_g00002.1, Sme2.5_13746.1_g00001.1, Sme2.5_13759.1_g00002.1, Sme2.5_13780.1_g00001.1,
Sme2.5_13782.1_g00001.1, Sme2.5_13802.1_g00001.1, Sme2.5_13807.1_g00001.1, Sme2.5_13809.1_g00002.1, Sme2.5_13888.1_g00001.1, Sme2.5_13891.1_g00002.1, Sme2.5_13900.1_g00001.1, Sme2.5_13900.1_g00002.1, Sme2.5_13902.1_g00001.1, Sme2.5_13942.1_g00001.1, Sme2.5_13974.1_g00001.1, Sme2.5_13996.1_g00001.1, Sme2.5_14011.1_g00002.1, Sme2.5_14016.1_g00001.1, Sme2.5_14071.1_g00002.1, Sme2.5_14076.1_g00002.1, Sme2.5_14094.1_g00002.1, Sme2.5_14153.1_g00002.1, Sme2.5_14156.1_g00001.1, Sme2.5_14187.1_g00003.1, Sme2.5_14245.1_g00002.1, Sme2.5_14249.1_g00001.1, Sme2.5_14249.1_g00002.1, Sme2.5_14278.1_g00001.1, Sme2.5_14367.1_g00001.1,
Sme2.5_14390.1_g00001.1, Sme2.5_14420.1_g00004.1, Sme2.5_14420.1_g00010.1, Sme2.5_14426.1_g00001.1, Sme2.5_14448.1_g00001.1, Sme2.5_14466.1_g00001.1, Sme2.5_14491.1_g00001.1, Sme2.5_14497.1_g00002.1, Sme2.5_14556.1_g00001.1, Sme2.5_14566.1_g00001.1, Sme2.5_14567.1_g00001.1, Sme2.5_14567.1_g00002.1, Sme2.5_14578.1_g00001.1, Sme2.5_14596.1_g00002.1, Sme2.5_14614.1_g00001.1, Sme2.5_14649.1_g00002.1, Sme2.5_14658.1_g00002.1, Sme2.5_14732.1_g00001.1, Sme2.5_14763.1_g00002.1, Sme2.5_14774.1_g00001.1, Sme2.5_14807.1_g00001.1, Sme2.5_14812.1_g00001.1, Sme2.5_14849.1_g00001.1, Sme2.5_14897.1_g00001.1, Sme2.5_14919.1_g00002.1,
Sme2.5_14927.1_g00001.1, Sme2.5_14991.1_g00003.1, Sme2.5_15013.1_g00002.1, Sme2.5_15025.1_g00001.1, Sme2.5_15036.1_g00003.1, Sme2.5_15057.1_g00001.1, Sme2.5_15058.1_g00002.1, Sme2.5_15071.1_g00001.1, Sme2.5_15096.1_g00002.1, Sme2.5_15188.1_g00001.1, Sme2.5_15261.1_g00001.1, Sme2.5_15261.1_g00002.1, Sme2.5_15294.1_g00001.1, Sme2.5_15294.1_g00002.1, Sme2.5_15316.1_g00001.1, Sme2.5_15355.1_g00001.1, Sme2.5_15388.1_g00001.1, Sme2.5_15402.1_g00001.1, Sme2.5_15405.1_g00001.1, Sme2.5_15497.1_g00001.1, Sme2.5_15616.1_g00001.1, Sme2.5_15618.1_g00002.1, Sme2.5_15670.1_g00001.1, Sme2.5_15679.1_g00001.1, Sme2.5_15685.1_g00001.1,
Sme2.5_15692.1_g00001.1, Sme2.5_15693.1_g00001.1, Sme2.5_15700.1_g00001.1, Sme2.5_15753.1_g00001.1, Sme2.5_15766.1_g00001.1, Sme2.5_15847.1_g00003.1, Sme2.5_15851.1_g00001.1, Sme2.5_15881.1_g00001.1, Sme2.5_15887.1_g00001.1, Sme2.5_15919.1_g00003.1, Sme2.5_16003.1_g00001.1, Sme2.5_16080.1_g00002.1, Sme2.5_16124.1_g00002.1, Sme2.5_16156.1_g00003.1, Sme2.5_16170.1_g00001.1, Sme2.5_16190.1_g00001.1, Sme2.5_16330.1_g00001.1, Sme2.5_16386.1_g00001.1, Sme2.5_16404.1_g00001.1, Sme2.5_16538.1_g00001.1, Sme2.5_16592.1_g00001.1, Sme2.5_16624.1_g00001.1, Sme2.5_16691.1_g00001.1, Sme2.5_16698.1_g00002.1, Sme2.5_16749.1_g00001.1,
Sme2.5_16763.1_g00001.1, Sme2.5_16788.1_g00001.1, Sme2.5_16792.1_g00001.1, Sme2.5_16803.1_g00001.1, Sme2.5_16859.1_g00001.1, Sme2.5_16862.1_g00001.1, Sme2.5_16886.1_g00002.1, Sme2.5_16926.1_g00003.1, Sme2.5_16965.1_g00001.1, Sme2.5_17046.1_g00001.1, Sme2.5_17157.1_g00002.1, Sme2.5_17192.1_g00001.1, Sme2.5_17203.1_g00001.1, Sme2.5_17227.1_g00001.1, Sme2.5_17302.1_g00001.1, Sme2.5_17369.1_g00001.1, Sme2.5_17408.1_g00001.1, Sme2.5_17489.1_g00001.1, Sme2.5_17489.1_g00002.1, Sme2.5_17538.1_g00002.1, Sme2.5_17549.1_g00001.1, Sme2.5_17554.1_g00001.1, Sme2.5_17596.1_g00001.1, Sme2.5_17612.1_g00001.1, Sme2.5_17686.1_g00001.1,
Sme2.5_17709.1_g00001.1, Sme2.5_17732.1_g00001.1, Sme2.5_17803.1_g00002.1, Sme2.5_17853.1_g00001.1, Sme2.5_17931.1_g00001.1, Sme2.5_17942.1_g00001.1, Sme2.5_18013.1_g00002.1, Sme2.5_18014.1_g00001.1, Sme2.5_18034.1_g00001.1, Sme2.5_18037.1_g00002.1, Sme2.5_18042.1_g00001.1, Sme2.5_18053.1_g00001.1, Sme2.5_18096.1_g00002.1, Sme2.5_18224.1_g00001.1, Sme2.5_18228.1_g00001.1, Sme2.5_18231.1_g00001.1, Sme2.5_18251.1_g00005.1, Sme2.5_18259.1_g00001.1, Sme2.5_18261.1_g00001.1, Sme2.5_18314.1_g00001.1, Sme2.5_18331.1_g00002.1, Sme2.5_18428.1_g00001.1, Sme2.5_18462.1_g00001.1, Sme2.5_18568.1_g00001.1, Sme2.5_18583.1_g00001.1,
Sme2.5_18695.1_g00001.1, Sme2.5_18747.1_g00001.1, Sme2.5_18748.1_g00003.1, Sme2.5_18771.1_g00001.1, Sme2.5_18845.1_g00001.1, Sme2.5_18857.1_g00001.1, Sme2.5_18912.1_g00001.1, Sme2.5_18950.1_g00002.1, Sme2.5_18966.1_g00001.1, Sme2.5_19006.1_g00001.1, Sme2.5_19043.1_g00001.1, Sme2.5_19046.1_g00002.1, Sme2.5_19077.1_g00001.1, Sme2.5_19100.1_g00002.1, Sme2.5_19224.1_g00001.1, Sme2.5_19262.1_g00001.1, Sme2.5_19371.1_g00001.1, Sme2.5_19420.1_g00001.1, Sme2.5_19441.1_g00002.1, Sme2.5_19463.1_g00001.1, Sme2.5_19501.1_g00002.1, Sme2.5_19539.1_g00001.1, Sme2.5_19583.1_g00001.1, Sme2.5_19598.1_g00001.1, Sme2.5_19642.1_g00001.1,
Sme2.5_19664.1_g00001.1, Sme2.5_19664.1_g00002.1, Sme2.5_19732.1_g00001.1, Sme2.5_19760.1_g00001.1, Sme2.5_19764.1_g00002.1, Sme2.5_19797.1_g00002.1, Sme2.5_19816.1_g00001.1, Sme2.5_19880.1_g00002.1, Sme2.5_19926.1_g00001.1, Sme2.5_20116.1_g00001.1, Sme2.5_20126.1_g00002.1, Sme2.5_20144.1_g00003.1, Sme2.5_20170.1_g00001.1, Sme2.5_20182.1_g00001.1, Sme2.5_20275.1_g00001.1, Sme2.5_20304.1_g00002.1, Sme2.5_20363.1_g00001.1, Sme2.5_20371.1_g00001.1, Sme2.5_20392.1_g00001.1, Sme2.5_20394.1_g00001.1, Sme2.5_20401.1_g00001.1, Sme2.5_20505.1_g00001.1, Sme2.5_20530.1_g00001.1, Sme2.5_20591.1_g00001.1, Sme2.5_20668.1_g00001.1,
Sme2.5_20683.1_g00001.1, Sme2.5_20808.1_g00001.1, Sme2.5_20905.1_g00001.1, Sme2.5_20911.1_g00001.1, Sme2.5_20931.1_g00001.1, Sme2.5_21041.1_g00001.1, Sme2.5_21068.1_g00001.1, Sme2.5_21132.1_g00001.1, Sme2.5_21175.1_g00001.1, Sme2.5_21176.1_g00001.1, Sme2.5_21187.1_g00001.1, Sme2.5_21197.1_g00001.1, Sme2.5_21261.1_g00001.1, Sme2.5_21293.1_g00001.1, Sme2.5_21509.1_g00001.1, Sme2.5_21544.1_g00001.1, Sme2.5_21552.1_g00001.1, Sme2.5_21573.1_g00001.1, Sme2.5_21630.1_g00001.1, Sme2.5_21706.1_g00001.1, Sme2.5_21747.1_g00001.1, Sme2.5_21752.1_g00001.1, Sme2.5_21758.1_g00002.1, Sme2.5_21771.1_g00001.1, Sme2.5_21945.1_g00001.1,
Sme2.5_21956.1_g00001.1, Sme2.5_22033.1_g00001.1, Sme2.5_22141.1_g00001.1, Sme2.5_22227.1_g00001.1, Sme2.5_22641.1_g00001.1, Sme2.5_22696.1_g00001.1, Sme2.5_22708.1_g00001.1, Sme2.5_22708.1_g00002.1, Sme2.5_23149.1_g00001.1, Sme2.5_23183.1_g00001.1, Sme2.5_23289.1_g00001.1, Sme2.5_23344.1_g00002.1, Sme2.5_23383.1_g00001.1, Sme2.5_23631.1_g00001.1, Sme2.5_23631.1_g00002.1, Sme2.5_23660.1_g00001.1, Sme2.5_23723.1_g00001.1, Sme2.5_24157.1_g00001.1, Sme2.5_24250.1_g00001.1, Sme2.5_24282.1_g00001.1, Sme2.5_24475.1_g00001.1, Sme2.5_24483.1_g00001.1, Sme2.5_24557.1_g00001.1, Sme2.5_24648.1_g00001.1, Sme2.5_24664.1_g00001.1,
Sme2.5_24675.1_g00001.1, Sme2.5_24758.1_g00001.1, Sme2.5_24799.1_g00001.1, Sme2.5_24838.1_g00001.1, Sme2.5_24851.1_g00001.1, Sme2.5_24893.1_g00001.1, Sme2.5_24919.1_g00001.1, Sme2.5_24963.1_g00001.1, Sme2.5_24987.1_g00001.1, Sme2.5_25075.1_g00001.1, Sme2.5_25092.1_g00002.1, Sme2.5_25130.1_g00001.1, Sme2.5_25193.1_g00001.1, Sme2.5_25660.1_g00001.1, Sme2.5_25754.1_g00001.1, Sme2.5_25778.1_g00001.1, Sme2.5_25885.1_g00002.1, Sme2.5_25915.1_g00001.1, Sme2.5_26265.1_g00001.1, Sme2.5_26726.1_g00001.1, Sme2.5_27027.1_g00001.1, Sme2.5_27044.1_g00001.1, Sme2.5_27144.1_g00001.1, Sme2.5_27596.1_g00001.1, Sme2.5_27709.1_g00001.1,
Sme2.5_27926.1_g00001.1, Sme2.5_27957.1_g00001.1, Sme2.5_28435.1_g00002.1, Sme2.5_28819.1_g00001.1, Sme2.5_28825.1_g00001.1, Sme2.5_29419.1_g00001.1, Sme2.5_29673.1_g00001.1, Sme2.5_29686.1_g00001.1, Sme2.5_29689.1_g00001.1, Sme2.5_29739.1_g00001.1, Sme2.5_29757.1_g00001.1, Sme2.5_29839.1_g00001.1, Sme2.5_29943.1_g00001.1, Sme2.5_30013.1_g00001.1, Sme2.5_30112.1_g00001.1, Sme2.5_30366.1_g00001.1, Sme2.5_30395.1_g00001.1, Sme2.5_30398.1_g00001.1, Sme2.5_30437.1_g00001.1, Sme2.5_30479.1_g00001.1, Sme2.5_30528.1_g00001.1, Sme2.5_30715.1_g00001.1, Sme2.5_31168.1_g00001.1, Sme2.5_31422.1_g00001.1

Regulon: Sme2.5_02052.1_g00002.1 targets
